Peptidoglycan biosynthesis in Nocardiopsis gilva YIM 90087

Class: Cell wall biogenesis. Proteins placed by automatic annotation (unreviewed entries).

Member: D-alanine--D-alanine ligase (EC 6.3.2.4). Genes: ddl (CDO52_14590, A0A223S6T9), ddl (CDO52_22330, A0A223SAS0)
  2 D-alanine + ATP = D-alanyl-D-alanine + ADP + phosphate + H(+) [RHEA:11224]
Member: UDP-N-acetylmuramate dehydrogenase (EC 1.3.1.98). Genes: murB (CDO52_25325, A0A223SC91)
  UDP-N-acetyl-alpha-D-muramate + NADP(+) = UDP-N-acetyl-3-O-(1-carboxyvinyl)-alpha-D-glucosamine + NADPH + H(+) [RHEA:12248]
Member: UDP-N-acetylmuramoyl-L-alanine--D-glutamate ligase (EC 6.3.2.9). Genes: murD (CDO52_12070, A0A223SDN1)
  UDP-N-acetyl-alpha-D-muramoyl-L-alanine + D-glutamate + ATP = UDP-N-acetyl-alpha-D-muramoyl-L-alanyl-D-glutamate + ADP + phosphate + H(+) [RHEA:16429]
Member: UDP-N-acetylglucosamine 1-carboxyvinyltransferase (EC 2.5.1.7). Genes: murA (CDO52_01115, A0A223SD70)
  phosphoenolpyruvate + UDP-N-acetyl-alpha-D-glucosamine = UDP-N-acetyl-3-O-(1-carboxyvinyl)-alpha-D-glucosamine + phosphate [RHEA:18681]
Member: UDP-N-acetylmuramate--L-alanine ligase (EC 6.3.2.8). Genes: murC (CDO52_12085, A0A223S5N3)
  UDP-N-acetyl-alpha-D-muramate + L-alanine + ATP = UDP-N-acetyl-alpha-D-muramoyl-L-alanine + ADP + phosphate + H(+) [RHEA:23372]
Member: UDP-N-acetylmuramoyl-L-alanyl-D-glutamate--2,6-diaminopimelate ligase (EC 6.3.2.13). Genes: murE (CDO52_12055, A0A223S5P5)
  UDP-N-acetyl-alpha-D-muramoyl-L-alanyl-D-glutamate + meso-2,6-diaminopimelate + ATP = UDP-N-acetyl-alpha-D-muramoyl-L-alanyl-gamma-D-glutamyl-meso-2,6-diaminopimelate + ADP + phosphate + H(+) [RHEA:23676]
Member: UDP-N-acetylmuramoyl-tripeptide--D-alanyl-D-alanine ligase (EC 6.3.2.10). Genes: murF (CDO52_12060, A0A223S5N0)
  D-alanyl-D-alanine + UDP-N-acetyl-alpha-D-muramoyl-L-alanyl-gamma-D-glutamyl-meso-2,6-diaminopimelate + ATP = UDP-N-acetyl-alpha-D-muramoyl-L-alanyl-gamma-D-glutamyl-meso-2,6-diaminopimeloyl-D-alanyl-D-alanine + ADP + phosphate + H(+) [RHEA:28374]
Member: phospho-N-acetylmuramoyl-pentapeptide-transferase (EC 2.7.8.13). Genes: mraY (CDO52_12065, A0A223S5W3)
  UDP-N-acetyl-alpha-D-muramoyl-L-alanyl-gamma-D-glutamyl-meso-2,6-diaminopimeloyl-D-alanyl-D-alanine + di-trans,octa-cis-undecaprenyl phosphate = di-trans,octa-cis-undecaprenyl diphospho-N-acetyl-alpha-D-muramoyl-L-alanyl-D-glutamyl-meso-2,6-diaminopimeloyl-D-alanyl-D-alanine + UMP [RHEA:28386]
Member: undecaprenyldiphospho-muramoylpentapeptide beta-N-acetylglucosaminyltransferase (EC 2.4.1.227). Genes: murG (CDO52_12080, A0A223S5K2)
  di-trans,octa-cis-undecaprenyl diphospho-N-acetyl-alpha-D-muramoyl-L-alanyl-D-glutamyl-meso-2,6-diaminopimeloyl-D-alanyl-D-alanine + UDP-N-acetyl-alpha-D-glucosamine = di-trans,octa-cis-undecaprenyl diphospho-[N-acetyl-alpha-D-glucosaminyl-(1->4)]-N-acetyl-alpha-D-muramoyl-L-alanyl-D-glutamyl-meso-2,6-diaminopimeloyl-D-alanyl-D-alanine + UDP + H(+) [RHEA:31227]
Member: lipid II isoglutaminyl synthase (glutamine-hydrolyzing) (EC 6.3.5.13); glutaminase (EC 3.5.1.2). Genes: gatD (CDO52_04665, A0A223S222)
  beta-D-GlcNAc-(1->4)-Mur2Ac(oyl-L-Ala-gamma-D-Glu-L-Lys-D-Ala-D-Ala)-di-trans,octa-cis-undecaprenyl diphosphate + L-glutamine + ATP + H2O = beta-D-GlcNAc-(1->4)-Mur2Ac(oyl-L-Ala-D-isoglutaminyl-L-Lys-D-Ala-D-Ala)-di-trans,octa-cis-undecaprenyl diphosphate + L-glutamate + ADP + phosphate + H(+) [RHEA:57928]
  L-glutamine + H2O = L-glutamate + NH4(+) [RHEA:15889]
Member: lipid II isoglutaminyl synthase (glutamine-hydrolyzing) (EC 6.3.5.13). Genes: murT (CDO52_04660, A0A223S200)
  beta-D-GlcNAc-(1->4)-Mur2Ac(oyl-L-Ala-gamma-D-Glu-L-Lys-D-Ala-D-Ala)-di-trans,octa-cis-undecaprenyl diphosphate + L-glutamine + ATP + H2O = beta-D-GlcNAc-(1->4)-Mur2Ac(oyl-L-Ala-D-isoglutaminyl-L-Lys-D-Ala-D-Ala)-di-trans,octa-cis-undecaprenyl diphosphate + L-glutamate + ADP + phosphate + H(+) [RHEA:57928]
  beta-D-GlcNAc-(1->4)-Mur2Ac(oyl-L-Ala-gamma-D-Glu-L-Lys-D-Ala-D-Ala)-di-trans,octa-cis-undecaprenyl diphosphate + ATP = beta-D-GlcNAc-(1->4)-Mur2Ac(oyl-L-Ala-gamma-D-O-P-Glu-L-Lys-D-Ala-D-Ala)-di-trans,octa-cis-undecaprenyl diphosphate + ADP [RHEA:59488]
  beta-D-GlcNAc-(1->4)-Mur2Ac(oyl-L-Ala-gamma-D-O-P-Glu-L-Lys-D-Ala-D-Ala)-di-trans,octa-cis-undecaprenyl diphosphate + NH4(+) = beta-D-GlcNAc-(1->4)-Mur2Ac(oyl-L-Ala-D-isoglutaminyl-L-Lys-D-Ala-D-Ala)-di-trans,octa-cis-undecaprenyl diphosphate + phosphate + H(+) [RHEA:57932]
Other members. Genes: CDO52_07055 (A0A223S372), CDO52_11460 (A0A223S5C2), CDO52_19690 (A0A223S9D6)
